# Protein homeostasis > ubiquitin-proteasome system > ubiquitin-fold protein conjugation > RUB/NEDD8 conjugation (neddylation) > RUB activating E1 heterodimer

Organism: Micromonas commoda
Source: MapMan bin assignment (PLAZA 5.0)

Protein homeostasis > ubiquitin-proteasome system > ubiquitin-fold protein conjugation > RUB/NEDD8 conjugation (neddylation) > RUB activating E1 heterodimer > large component ECR1 (1):
MCO07G571

Protein homeostasis > ubiquitin-proteasome system > ubiquitin-fold protein conjugation > RUB/NEDD8 conjugation (neddylation) > RUB activating E1 heterodimer > small component AXR1/AXL (1):
- MCO01G723

Identifier: 19.2.2.3.2
Parent bin: Protein homeostasis > ubiquitin-proteasome system > ubiquitin-fold protein conjugation > RUB/NEDD8 conjugation (neddylation)
Child terms with annotated genes: Protein homeostasis > ubiquitin-proteasome system > ubiquitin-fold protein conjugation > RUB/NEDD8 conjugation (neddylation) > RUB activating E1 heterodimer > large component ECR1 (1); Protein homeostasis > ubiquitin-proteasome system > ubiquitin-fold protein conjugation > RUB/NEDD8 conjugation (neddylation) > RUB activating E1 heterodimer > small component AXR1/AXL (1)
